Organism: Rattus norvegicus. Proteins placed by automatic annotation (unreviewed entries).

Member: beta-ketoacyl-[acyl-carrier-protein] synthase I (EC 2.3.1.41). Genes: Oxsm (G3V6R7)
  a fatty acyl-[ACP] + malonyl-[ACP] + H(+) = a 3-oxoacyl-[ACP] + holo-[ACP] + CO2 [RHEA:22836]
  dodecanoyl-[ACP] + malonyl-[ACP] + H(+) = 3-oxotetradecanoyl-[ACP] + holo-[ACP] + CO2 [RHEA:41884]
  hexanoyl-[ACP] + malonyl-[ACP] + H(+) = 3-oxooctanoyl-[ACP] + holo-[ACP] + CO2 [RHEA:41836]
  tetradecanoyl-[ACP] + malonyl-[ACP] + H(+) = 3-oxohexadecanoyl-[ACP] + holo-[ACP] + CO2 [RHEA:41900]
  decanoyl-[ACP] + malonyl-[ACP] + H(+) = 3-oxododecanoyl-[ACP] + holo-[ACP] + CO2 [RHEA:41868]
  octanoyl-[ACP] + malonyl-[ACP] + H(+) = 3-oxodecanoyl-[ACP] + holo-[ACP] + CO2 [RHEA:41852]
  butanoyl-[ACP] + malonyl-[ACP] + H(+) = 3-oxohexanoyl-[ACP] + holo-[ACP] + CO2 [RHEA:41820]
Member: very-long-chain 3-oxoacyl-CoA synthase (EC 2.3.1.199). Genes: Elovl4 (D4ACH5), Elovl1 (F7F9G6)
  a very-long-chain acyl-CoA + malonyl-CoA + H(+) = a very-long-chain 3-oxoacyl-CoA + CO2 + CoA [RHEA:32727]
Member: [acyl-carrier-protein] S-malonyltransferase (EC 2.3.1.39). Genes: Mcat (D3ZPF2)
  holo-[ACP] + malonyl-CoA = malonyl-[ACP] + CoA [RHEA:41792]
Member: very-long-chain (3R)-3-hydroxyacyl-CoA dehydratase (EC 4.2.1.134). Genes: Hacd1 (A1IVX5), Hacd4 (D3Z8V6), Hacd2 (D3ZHG0), Hacd3 (D4ABI7)
  a very-long-chain (3R)-3-hydroxyacyl-CoA = a very-long-chain (2E)-enoyl-CoA + H2O [RHEA:45812]
  (3R)-hydroxyhexadecanoyl-CoA = (2E)-hexadecenoyl-CoA + H2O [RHEA:39159]
Other members. Genes: Hacd1 (A0ACM8QBJ0)

Pathway: fatty acid biosynthesis (lipid metabolism) in Rattus norvegicus.
